Organism: Oryza sativa Indica Group
Source: PlantRegMap (part 5 of 9)
Method: promoter scan with the factor's binding motif, no further support

Genes with the motif in their promoter, continued:
BGIOSGA017470, BGIOSGA017471, BGIOSGA017472, BGIOSGA017473, BGIOSGA017474, BGIOSGA017476, BGIOSGA017478, BGIOSGA017480, BGIOSGA017481, BGIOSGA017483, BGIOSGA017484, BGIOSGA017486, BGIOSGA017489, BGIOSGA017491, BGIOSGA017493, BGIOSGA017495, BGIOSGA017496, BGIOSGA017497, BGIOSGA017498, BGIOSGA017499, BGIOSGA017501, BGIOSGA017503, BGIOSGA017512, BGIOSGA017514, BGIOSGA017515,
BGIOSGA017518, BGIOSGA017519, BGIOSGA017520, BGIOSGA017521, BGIOSGA017523, BGIOSGA017525, BGIOSGA017529, BGIOSGA017532, BGIOSGA017534, BGIOSGA017541, BGIOSGA017542, BGIOSGA017543, BGIOSGA017544, BGIOSGA017545, BGIOSGA017546, BGIOSGA017547, BGIOSGA017548, BGIOSGA017550, BGIOSGA017551, BGIOSGA017552, BGIOSGA017554, BGIOSGA017560, BGIOSGA017561, BGIOSGA017562, BGIOSGA017564,
BGIOSGA017567, BGIOSGA017568, BGIOSGA017570, BGIOSGA017575, BGIOSGA017576, BGIOSGA017577, BGIOSGA017579, BGIOSGA017582, BGIOSGA017586, BGIOSGA017587, BGIOSGA017589, BGIOSGA017590, BGIOSGA017591, BGIOSGA017592, BGIOSGA017593, BGIOSGA017594, BGIOSGA017596, BGIOSGA017598, BGIOSGA017600, BGIOSGA017603, BGIOSGA017605, BGIOSGA017606, BGIOSGA017608, BGIOSGA017612, BGIOSGA017613,
BGIOSGA017614, BGIOSGA017615, BGIOSGA017616, BGIOSGA017622, BGIOSGA017623, BGIOSGA017624, BGIOSGA017626, BGIOSGA017627, BGIOSGA017628, BGIOSGA017630, BGIOSGA017631, BGIOSGA017633, BGIOSGA017637, BGIOSGA017638, BGIOSGA017640, BGIOSGA017641, BGIOSGA017642, BGIOSGA017644, BGIOSGA017645, BGIOSGA017646, BGIOSGA017647, BGIOSGA017648, BGIOSGA017649, BGIOSGA017650, BGIOSGA017653,
BGIOSGA017654, BGIOSGA017655, BGIOSGA017656, BGIOSGA017659, BGIOSGA017665, BGIOSGA017667, BGIOSGA017668, BGIOSGA017671, BGIOSGA017674, BGIOSGA017675, BGIOSGA017676, BGIOSGA017679, BGIOSGA017682, BGIOSGA017684, BGIOSGA017685, BGIOSGA017687, BGIOSGA017690, BGIOSGA017692, BGIOSGA017693, BGIOSGA017697, BGIOSGA017698, BGIOSGA017699, BGIOSGA017700, BGIOSGA017712, BGIOSGA017716,
BGIOSGA017718, BGIOSGA017721, BGIOSGA017723, BGIOSGA017726, BGIOSGA017727, BGIOSGA017728, BGIOSGA017729, BGIOSGA017731, BGIOSGA017733, BGIOSGA017735, BGIOSGA017738, BGIOSGA017740, BGIOSGA017741, BGIOSGA017744, BGIOSGA017745, BGIOSGA017747, BGIOSGA017748, BGIOSGA017750, BGIOSGA017751, BGIOSGA017752, BGIOSGA017757, BGIOSGA017758, BGIOSGA017759, BGIOSGA017761, BGIOSGA017768,
BGIOSGA017769, BGIOSGA017770, BGIOSGA017771, BGIOSGA017773, BGIOSGA017778, BGIOSGA017779, BGIOSGA017781, BGIOSGA017782, BGIOSGA017784, BGIOSGA017791, BGIOSGA017793, BGIOSGA017797, BGIOSGA017798, BGIOSGA017803, BGIOSGA017804, BGIOSGA017806, BGIOSGA017807, BGIOSGA017809, BGIOSGA017811, BGIOSGA017812, BGIOSGA017824, BGIOSGA017826, BGIOSGA017834, BGIOSGA017837, BGIOSGA017838,
BGIOSGA017839, BGIOSGA017842, BGIOSGA017845, BGIOSGA017846, BGIOSGA017849, BGIOSGA017851, BGIOSGA017853, BGIOSGA017857, BGIOSGA017859, BGIOSGA017861, BGIOSGA017862, BGIOSGA017863, BGIOSGA017864, BGIOSGA017865, BGIOSGA017866, BGIOSGA017867, BGIOSGA017874, BGIOSGA017877, BGIOSGA017878, BGIOSGA017879, BGIOSGA017881, BGIOSGA017884, BGIOSGA017887, BGIOSGA017890, BGIOSGA017892,
BGIOSGA017895, BGIOSGA017897, BGIOSGA017898, BGIOSGA017899, BGIOSGA017901, BGIOSGA017904, BGIOSGA017906, BGIOSGA017907, BGIOSGA017908, BGIOSGA017909, BGIOSGA017910, BGIOSGA017911, BGIOSGA017912, BGIOSGA017914, BGIOSGA017916, BGIOSGA017917, BGIOSGA017922, BGIOSGA017924, BGIOSGA017925, BGIOSGA017930, BGIOSGA017935, BGIOSGA017936, BGIOSGA017937, BGIOSGA017938, BGIOSGA017940,
BGIOSGA017942, BGIOSGA017943, BGIOSGA017946, BGIOSGA017948, BGIOSGA017952, BGIOSGA017954, BGIOSGA017958, BGIOSGA017959, BGIOSGA017960, BGIOSGA017963, BGIOSGA017970, BGIOSGA017971, BGIOSGA017973, BGIOSGA017974, BGIOSGA017975, BGIOSGA017978, BGIOSGA017981, BGIOSGA017982, BGIOSGA017984, BGIOSGA017990, BGIOSGA017995, BGIOSGA017999, BGIOSGA018000, BGIOSGA018001, BGIOSGA018003,
BGIOSGA018005, BGIOSGA018006, BGIOSGA018007, BGIOSGA018008, BGIOSGA018009, BGIOSGA018013, BGIOSGA018014, BGIOSGA018017, BGIOSGA018021, BGIOSGA018025, BGIOSGA018029, BGIOSGA018031, BGIOSGA018032, BGIOSGA018033, BGIOSGA018034, BGIOSGA018035, BGIOSGA018036, BGIOSGA018039, BGIOSGA018040, BGIOSGA018041, BGIOSGA018042, BGIOSGA018043, BGIOSGA018044, BGIOSGA018046, BGIOSGA018047,
BGIOSGA018051, BGIOSGA018053, BGIOSGA018054, BGIOSGA018055, BGIOSGA018057, BGIOSGA018059, BGIOSGA018060, BGIOSGA018063, BGIOSGA018064, BGIOSGA018065, BGIOSGA018067, BGIOSGA018068, BGIOSGA018070, BGIOSGA018071, BGIOSGA018072, BGIOSGA018073, BGIOSGA018075, BGIOSGA018076, BGIOSGA018082, BGIOSGA018085, BGIOSGA018087, BGIOSGA018089, BGIOSGA018093, BGIOSGA018096, BGIOSGA018100,
BGIOSGA018101, BGIOSGA018110, BGIOSGA018113, BGIOSGA018115, BGIOSGA018119, BGIOSGA018120, BGIOSGA018121, BGIOSGA018123, BGIOSGA018124, BGIOSGA018125, BGIOSGA018126, BGIOSGA018127, BGIOSGA018129, BGIOSGA018132, BGIOSGA018133, BGIOSGA018138, BGIOSGA018139, BGIOSGA018140, BGIOSGA018141, BGIOSGA018142, BGIOSGA018143, BGIOSGA018145, BGIOSGA018146, BGIOSGA018147, BGIOSGA018151,
BGIOSGA018152, BGIOSGA018155, BGIOSGA018156, BGIOSGA018160, BGIOSGA018162, BGIOSGA018166, BGIOSGA018171, BGIOSGA018172, BGIOSGA018173, BGIOSGA018174, BGIOSGA018175, BGIOSGA018176, BGIOSGA018178, BGIOSGA018180, BGIOSGA018181, BGIOSGA018183, BGIOSGA018190, BGIOSGA018193, BGIOSGA018194, BGIOSGA018197, BGIOSGA018201, BGIOSGA018202, BGIOSGA018204, BGIOSGA018208, BGIOSGA018210,
BGIOSGA018213, BGIOSGA018214, BGIOSGA018216, BGIOSGA018217, BGIOSGA018218, BGIOSGA018219, BGIOSGA018220, BGIOSGA018224, BGIOSGA018225, BGIOSGA018227, BGIOSGA018232, BGIOSGA018233, BGIOSGA018238, BGIOSGA018239, BGIOSGA018241, BGIOSGA018243, BGIOSGA018244, BGIOSGA018245, BGIOSGA018250, BGIOSGA018251, BGIOSGA018256, BGIOSGA018257, BGIOSGA018261, BGIOSGA018268, BGIOSGA018269,
BGIOSGA018271, BGIOSGA018280, BGIOSGA018284, BGIOSGA018290, BGIOSGA018293, BGIOSGA018294, BGIOSGA018298, BGIOSGA018301, BGIOSGA018303, BGIOSGA018311, BGIOSGA018314, BGIOSGA018316, BGIOSGA018319, BGIOSGA018321, BGIOSGA018323, BGIOSGA018329, BGIOSGA018330, BGIOSGA018331, BGIOSGA018332, BGIOSGA018337, BGIOSGA018338, BGIOSGA018343, BGIOSGA018344, BGIOSGA018351, BGIOSGA018352,
BGIOSGA018356, BGIOSGA018358, BGIOSGA018362, BGIOSGA018364, BGIOSGA018371, BGIOSGA018374, BGIOSGA018376, BGIOSGA018380, BGIOSGA018381, BGIOSGA018387, BGIOSGA018393, BGIOSGA018395, BGIOSGA018396, BGIOSGA018401, BGIOSGA018406, BGIOSGA018407, BGIOSGA018412, BGIOSGA018413, BGIOSGA018416, BGIOSGA018420, BGIOSGA018422, BGIOSGA018424, BGIOSGA018425, BGIOSGA018426, BGIOSGA018431,
BGIOSGA018432, BGIOSGA018433, BGIOSGA018435, BGIOSGA018440, BGIOSGA018443, BGIOSGA018445, BGIOSGA018451, BGIOSGA018453, BGIOSGA018454, BGIOSGA018455, BGIOSGA018457, BGIOSGA018460, BGIOSGA018461, BGIOSGA018467, BGIOSGA018471, BGIOSGA018482, BGIOSGA018485, BGIOSGA018487, BGIOSGA018488, BGIOSGA018489, BGIOSGA018490, BGIOSGA018492, BGIOSGA018495, BGIOSGA018498, BGIOSGA018500,
BGIOSGA018505, BGIOSGA018513, BGIOSGA018517, BGIOSGA018524, BGIOSGA018526, BGIOSGA018529, BGIOSGA018536, BGIOSGA018537, BGIOSGA018542, BGIOSGA018543, BGIOSGA018544, BGIOSGA018545, BGIOSGA018546, BGIOSGA018547, BGIOSGA018549, BGIOSGA018550, BGIOSGA018552, BGIOSGA018556, BGIOSGA018557, BGIOSGA018560, BGIOSGA018563, BGIOSGA018565, BGIOSGA018567, BGIOSGA018575, BGIOSGA018578,
BGIOSGA018585, BGIOSGA018593, BGIOSGA018596, BGIOSGA018597, BGIOSGA018599, BGIOSGA018600, BGIOSGA018601, BGIOSGA018602, BGIOSGA018608, BGIOSGA018610, BGIOSGA018612, BGIOSGA018613, BGIOSGA018614, BGIOSGA018620, BGIOSGA018622, BGIOSGA018624, BGIOSGA018625, BGIOSGA018626, BGIOSGA018627, BGIOSGA018631, BGIOSGA018634, BGIOSGA018636, BGIOSGA018640, BGIOSGA018649, BGIOSGA018650,
BGIOSGA018652, BGIOSGA018653, BGIOSGA018654, BGIOSGA018660, BGIOSGA018662, BGIOSGA018663, BGIOSGA018665, BGIOSGA018666, BGIOSGA018667, BGIOSGA018668, BGIOSGA018669, BGIOSGA018673, BGIOSGA018674, BGIOSGA018675, BGIOSGA018677, BGIOSGA018678, BGIOSGA018679, BGIOSGA018680, BGIOSGA018681, BGIOSGA018682, BGIOSGA018683, BGIOSGA018688, BGIOSGA018689, BGIOSGA018690, BGIOSGA018691,
BGIOSGA018692, BGIOSGA018693, BGIOSGA018694, BGIOSGA018695, BGIOSGA018696, BGIOSGA018697, BGIOSGA018699, BGIOSGA018701, BGIOSGA018702, BGIOSGA018703, BGIOSGA018705, BGIOSGA018707, BGIOSGA018708, BGIOSGA018711, BGIOSGA018712, BGIOSGA018714, BGIOSGA018715, BGIOSGA018719, BGIOSGA018722, BGIOSGA018726, BGIOSGA018728, BGIOSGA018729, BGIOSGA018731, BGIOSGA018733, BGIOSGA018736,
BGIOSGA018740, BGIOSGA018744, BGIOSGA018746, BGIOSGA018747, BGIOSGA018748, BGIOSGA018749, BGIOSGA018754, BGIOSGA018756, BGIOSGA018757, BGIOSGA018760, BGIOSGA018762, BGIOSGA018766, BGIOSGA018768, BGIOSGA018771, BGIOSGA018772, BGIOSGA018773, BGIOSGA018775, BGIOSGA018776, BGIOSGA018777, BGIOSGA018778, BGIOSGA018782, BGIOSGA018783, BGIOSGA018784, BGIOSGA018787, BGIOSGA018788,
BGIOSGA018790, BGIOSGA018791, BGIOSGA018792, BGIOSGA018793, BGIOSGA018794, BGIOSGA018795, BGIOSGA018796, BGIOSGA018797, BGIOSGA018799, BGIOSGA018801, BGIOSGA018802, BGIOSGA018803, BGIOSGA018804, BGIOSGA018806, BGIOSGA018807, BGIOSGA018808, BGIOSGA018810, BGIOSGA018811, BGIOSGA018813, BGIOSGA018817, BGIOSGA018819, BGIOSGA018820, BGIOSGA018821, BGIOSGA018822, BGIOSGA018823,
BGIOSGA018824, BGIOSGA018825, BGIOSGA018827, BGIOSGA018828, BGIOSGA018829, BGIOSGA018830, BGIOSGA018835, BGIOSGA018836, BGIOSGA018839, BGIOSGA018840, BGIOSGA018845, BGIOSGA018846, BGIOSGA018848, BGIOSGA018850, BGIOSGA018858, BGIOSGA018860, BGIOSGA018862, BGIOSGA018863, BGIOSGA018865, BGIOSGA018873, BGIOSGA018874, BGIOSGA018875, BGIOSGA018877, BGIOSGA018878, BGIOSGA018879,
BGIOSGA018882, BGIOSGA018883, BGIOSGA018889, BGIOSGA018896, BGIOSGA018903, BGIOSGA018904, BGIOSGA018905, BGIOSGA018906, BGIOSGA018908, BGIOSGA018909, BGIOSGA018911, BGIOSGA018912, BGIOSGA018913, BGIOSGA018917, BGIOSGA018918, BGIOSGA018921, BGIOSGA018922, BGIOSGA018923, BGIOSGA018925, BGIOSGA018927, BGIOSGA018928, BGIOSGA018929, BGIOSGA018930, BGIOSGA018932, BGIOSGA018934,
BGIOSGA018939, BGIOSGA018940, BGIOSGA018945, BGIOSGA018947, BGIOSGA018949, BGIOSGA018953, BGIOSGA018954, BGIOSGA018955, BGIOSGA018957, BGIOSGA018959, BGIOSGA018961, BGIOSGA018962, BGIOSGA018966, BGIOSGA018967, BGIOSGA018968, BGIOSGA018970, BGIOSGA018971, BGIOSGA018972, BGIOSGA018973, BGIOSGA018974, BGIOSGA018975, BGIOSGA018977, BGIOSGA018978, BGIOSGA018979, BGIOSGA018981,
BGIOSGA018984, BGIOSGA018988, BGIOSGA018989, BGIOSGA018990, BGIOSGA018994, BGIOSGA018995, BGIOSGA018997, BGIOSGA018999, BGIOSGA019004, BGIOSGA019007, BGIOSGA019012, BGIOSGA019018, BGIOSGA019020, BGIOSGA019021, BGIOSGA019025, BGIOSGA019027, BGIOSGA019029, BGIOSGA019031, BGIOSGA019033, BGIOSGA019036, BGIOSGA019037, BGIOSGA019039, BGIOSGA019040, BGIOSGA019041, BGIOSGA019042,
BGIOSGA019044, BGIOSGA019046, BGIOSGA019047, BGIOSGA019048, BGIOSGA019049, BGIOSGA019051, BGIOSGA019052, BGIOSGA019053, BGIOSGA019054, BGIOSGA019056, BGIOSGA019058, BGIOSGA019059, BGIOSGA019062, BGIOSGA019063, BGIOSGA019064, BGIOSGA019065, BGIOSGA019066, BGIOSGA019068, BGIOSGA019069, BGIOSGA019073, BGIOSGA019074, BGIOSGA019076, BGIOSGA019077, BGIOSGA019078, BGIOSGA019080,
BGIOSGA019082, BGIOSGA019083, BGIOSGA019084, BGIOSGA019087, BGIOSGA019094, BGIOSGA019099, BGIOSGA019100, BGIOSGA019101, BGIOSGA019102, BGIOSGA019103, BGIOSGA019105, BGIOSGA019107, BGIOSGA019108, BGIOSGA019109, BGIOSGA019111, BGIOSGA019112, BGIOSGA019113, BGIOSGA019114, BGIOSGA019116, BGIOSGA019117, BGIOSGA019118, BGIOSGA019120, BGIOSGA019125, BGIOSGA019128, BGIOSGA019129,
BGIOSGA019130, BGIOSGA019131, BGIOSGA019132, BGIOSGA019133, BGIOSGA019136, BGIOSGA019137, BGIOSGA019138, BGIOSGA019141, BGIOSGA019142, BGIOSGA019144, BGIOSGA019145, BGIOSGA019146, BGIOSGA019148, BGIOSGA019152, BGIOSGA019156, BGIOSGA019157, BGIOSGA019161, BGIOSGA019162, BGIOSGA019163, BGIOSGA019165, BGIOSGA019168, BGIOSGA019169, BGIOSGA019171, BGIOSGA019172, BGIOSGA019173,
BGIOSGA019174, BGIOSGA019175, BGIOSGA019177, BGIOSGA019179, BGIOSGA019180, BGIOSGA019183, BGIOSGA019184, BGIOSGA019185, BGIOSGA019187, BGIOSGA019189, BGIOSGA019190, BGIOSGA019191, BGIOSGA019194, BGIOSGA019196, BGIOSGA019197, BGIOSGA019200, BGIOSGA019203, BGIOSGA019207, BGIOSGA019208, BGIOSGA019209, BGIOSGA019210, BGIOSGA019211, BGIOSGA019212, BGIOSGA019213, BGIOSGA019214,
BGIOSGA019215, BGIOSGA019216, BGIOSGA019218, BGIOSGA019219, BGIOSGA019220, BGIOSGA019222, BGIOSGA019223, BGIOSGA019224, BGIOSGA019228, BGIOSGA019229, BGIOSGA019230, BGIOSGA019233, BGIOSGA019234, BGIOSGA019235, BGIOSGA019239, BGIOSGA019247, BGIOSGA019250, BGIOSGA019252, BGIOSGA019253, BGIOSGA019256, BGIOSGA019257, BGIOSGA019258, BGIOSGA019259, BGIOSGA019260, BGIOSGA019261,
BGIOSGA019263, BGIOSGA019264, BGIOSGA019265, BGIOSGA019269, BGIOSGA019275, BGIOSGA019277, BGIOSGA019278, BGIOSGA019280, BGIOSGA019281, BGIOSGA019282, BGIOSGA019284, BGIOSGA019285, BGIOSGA019287, BGIOSGA019289, BGIOSGA019290, BGIOSGA019291, BGIOSGA019292, BGIOSGA019295, BGIOSGA019296, BGIOSGA019298, BGIOSGA019299, BGIOSGA019300, BGIOSGA019302, BGIOSGA019305, BGIOSGA019309,
BGIOSGA019313, BGIOSGA019314, BGIOSGA019318, BGIOSGA019322, BGIOSGA019323, BGIOSGA019324, BGIOSGA019327, BGIOSGA019328, BGIOSGA019333, BGIOSGA019334, BGIOSGA019335, BGIOSGA019337, BGIOSGA019339, BGIOSGA019340, BGIOSGA019342, BGIOSGA019348, BGIOSGA019349, BGIOSGA019352, BGIOSGA019353, BGIOSGA019355, BGIOSGA019358, BGIOSGA019359, BGIOSGA019360, BGIOSGA019361, BGIOSGA019362,
BGIOSGA019363, BGIOSGA019364, BGIOSGA019365, BGIOSGA019367, BGIOSGA019369, BGIOSGA019370, BGIOSGA019371, BGIOSGA019380, BGIOSGA019381, BGIOSGA019382, BGIOSGA019384, BGIOSGA019385, BGIOSGA019388, BGIOSGA019389, BGIOSGA019391, BGIOSGA019401, BGIOSGA019406, BGIOSGA019408, BGIOSGA019410, BGIOSGA019412, BGIOSGA019416, BGIOSGA019419, BGIOSGA019421, BGIOSGA019422, BGIOSGA019424,
BGIOSGA019427, BGIOSGA019431, BGIOSGA019432, BGIOSGA019435, BGIOSGA019436, BGIOSGA019437, BGIOSGA019441, BGIOSGA019447, BGIOSGA019448, BGIOSGA019451, BGIOSGA019455, BGIOSGA019456, BGIOSGA019459, BGIOSGA019460, BGIOSGA019463, BGIOSGA019464, BGIOSGA019472, BGIOSGA019473, BGIOSGA019478, BGIOSGA019482, BGIOSGA019487, BGIOSGA019489, BGIOSGA019493, BGIOSGA019494, BGIOSGA019495,
BGIOSGA019499, BGIOSGA019504, BGIOSGA019505, BGIOSGA019514, BGIOSGA019515, BGIOSGA019517, BGIOSGA019521, BGIOSGA019523, BGIOSGA019525, BGIOSGA019527, BGIOSGA019529, BGIOSGA019532, BGIOSGA019533, BGIOSGA019534, BGIOSGA019535, BGIOSGA019536, BGIOSGA019539, BGIOSGA019540, BGIOSGA019548, BGIOSGA019550, BGIOSGA019554, BGIOSGA019555, BGIOSGA019556, BGIOSGA019560, BGIOSGA019566,
BGIOSGA019567, BGIOSGA019568, BGIOSGA019570, BGIOSGA019571, BGIOSGA019574, BGIOSGA019577, BGIOSGA019579, BGIOSGA019588, BGIOSGA019594, BGIOSGA019596, BGIOSGA019597, BGIOSGA019599, BGIOSGA019602, BGIOSGA019604, BGIOSGA019605, BGIOSGA019613, BGIOSGA019614, BGIOSGA019617, BGIOSGA019619, BGIOSGA019621, BGIOSGA019622, BGIOSGA019623, BGIOSGA019624, BGIOSGA019625, BGIOSGA019626,
BGIOSGA019628, BGIOSGA019629, BGIOSGA019630, BGIOSGA019633, BGIOSGA019636, BGIOSGA019638, BGIOSGA019642, BGIOSGA019643, BGIOSGA019645, BGIOSGA019646, BGIOSGA019647, BGIOSGA019648, BGIOSGA019657, BGIOSGA019658, BGIOSGA019660, BGIOSGA019661, BGIOSGA019662, BGIOSGA019668, BGIOSGA019670, BGIOSGA019671, BGIOSGA019674, BGIOSGA019675, BGIOSGA019678, BGIOSGA019679, BGIOSGA019682,
BGIOSGA019683, BGIOSGA019685, BGIOSGA019688, BGIOSGA019689, BGIOSGA019690, BGIOSGA019692, BGIOSGA019693, BGIOSGA019694, BGIOSGA019695, BGIOSGA019696, BGIOSGA019699, BGIOSGA019700, BGIOSGA019701, BGIOSGA019702, BGIOSGA019704, BGIOSGA019706, BGIOSGA019707, BGIOSGA019708, BGIOSGA019710, BGIOSGA019713, BGIOSGA019714, BGIOSGA019724, BGIOSGA019729, BGIOSGA019730, BGIOSGA019732,
BGIOSGA019735, BGIOSGA019740, BGIOSGA019744, BGIOSGA019745, BGIOSGA019750, BGIOSGA019754, BGIOSGA019759, BGIOSGA019760, BGIOSGA019761, BGIOSGA019764, BGIOSGA019767, BGIOSGA019769, BGIOSGA019771, BGIOSGA019774, BGIOSGA019776, BGIOSGA019777, BGIOSGA019779, BGIOSGA019780, BGIOSGA019781, BGIOSGA019784, BGIOSGA019785, BGIOSGA019790, BGIOSGA019793, BGIOSGA019801, BGIOSGA019803,
BGIOSGA019805, BGIOSGA019806, BGIOSGA019807, BGIOSGA019808, BGIOSGA019809, BGIOSGA019810, BGIOSGA019813, BGIOSGA019818, BGIOSGA019820, BGIOSGA019823, BGIOSGA019824, BGIOSGA019825, BGIOSGA019826, BGIOSGA019832, BGIOSGA019837, BGIOSGA019840, BGIOSGA019841, BGIOSGA019844, BGIOSGA019850, BGIOSGA019851, BGIOSGA019852, BGIOSGA019853, BGIOSGA019855, BGIOSGA019856, BGIOSGA019859,
BGIOSGA019860, BGIOSGA019863, BGIOSGA019864, BGIOSGA019866, BGIOSGA019867, BGIOSGA019868, BGIOSGA019869, BGIOSGA019870, BGIOSGA019871, BGIOSGA019872, BGIOSGA019873, BGIOSGA019877, BGIOSGA019879, BGIOSGA019880, BGIOSGA019881, BGIOSGA019882, BGIOSGA019885, BGIOSGA019886, BGIOSGA019887, BGIOSGA019888, BGIOSGA019890, BGIOSGA019891, BGIOSGA019893, BGIOSGA019894, BGIOSGA019895,
BGIOSGA019897, BGIOSGA019898, BGIOSGA019902, BGIOSGA019906, BGIOSGA019907, BGIOSGA019908, BGIOSGA019909, BGIOSGA019910, BGIOSGA019912, BGIOSGA019914, BGIOSGA019919, BGIOSGA019920, BGIOSGA019921, BGIOSGA019922, BGIOSGA019926, BGIOSGA019928, BGIOSGA019929, BGIOSGA019930, BGIOSGA019933, BGIOSGA019936, BGIOSGA019941, BGIOSGA019943, BGIOSGA019945, BGIOSGA019947, BGIOSGA019949,
BGIOSGA019950, BGIOSGA019954, BGIOSGA019956, BGIOSGA019957, BGIOSGA019959, BGIOSGA019964, BGIOSGA019966, BGIOSGA019969, BGIOSGA019972, BGIOSGA019974, BGIOSGA019975, BGIOSGA019977, BGIOSGA019978, BGIOSGA019979, BGIOSGA019980, BGIOSGA019983, BGIOSGA019984, BGIOSGA019986, BGIOSGA019987, BGIOSGA019988, BGIOSGA019989, BGIOSGA019990, BGIOSGA019996, BGIOSGA019998, BGIOSGA020000,
BGIOSGA020002, BGIOSGA020005, BGIOSGA020007, BGIOSGA020008, BGIOSGA020009, BGIOSGA020010, BGIOSGA020011, BGIOSGA020012, BGIOSGA020013, BGIOSGA020014, BGIOSGA020015, BGIOSGA020017, BGIOSGA020018, BGIOSGA020019, BGIOSGA020020, BGIOSGA020024, BGIOSGA020025, BGIOSGA020027, BGIOSGA020029, BGIOSGA020030, BGIOSGA020032, BGIOSGA020033, BGIOSGA020037, BGIOSGA020038, BGIOSGA020039,
BGIOSGA020042, BGIOSGA020043, BGIOSGA020048, BGIOSGA020049, BGIOSGA020050, BGIOSGA020051, BGIOSGA020052, BGIOSGA020053, BGIOSGA020055, BGIOSGA020056, BGIOSGA020059, BGIOSGA020061, BGIOSGA020062, BGIOSGA020063, BGIOSGA020065, BGIOSGA020066, BGIOSGA020071, BGIOSGA020075, BGIOSGA020077, BGIOSGA020078, BGIOSGA020083, BGIOSGA020084, BGIOSGA020086, BGIOSGA020087, BGIOSGA020088,
BGIOSGA020090, BGIOSGA020093, BGIOSGA020094, BGIOSGA020098, BGIOSGA020099, BGIOSGA020101, BGIOSGA020102, BGIOSGA020103, BGIOSGA020104, BGIOSGA020106, BGIOSGA020110, BGIOSGA020111, BGIOSGA020112, BGIOSGA020115, BGIOSGA020117, BGIOSGA020118, BGIOSGA020122, BGIOSGA020124, BGIOSGA020128, BGIOSGA020129, BGIOSGA020133, BGIOSGA020134, BGIOSGA020137, BGIOSGA020138, BGIOSGA020146,
BGIOSGA020148, BGIOSGA020149, BGIOSGA020150, BGIOSGA020152, BGIOSGA020156, BGIOSGA020157, BGIOSGA020160, BGIOSGA020161, BGIOSGA020162, BGIOSGA020163, BGIOSGA020169, BGIOSGA020171, BGIOSGA020172, BGIOSGA020174, BGIOSGA020179, BGIOSGA020180, BGIOSGA020186, BGIOSGA020187, BGIOSGA020189, BGIOSGA020190, BGIOSGA020191, BGIOSGA020192, BGIOSGA020193, BGIOSGA020194, BGIOSGA020197,
BGIOSGA020201, BGIOSGA020202, BGIOSGA020203, BGIOSGA020205, BGIOSGA020206, BGIOSGA020207, BGIOSGA020209, BGIOSGA020210, BGIOSGA020213, BGIOSGA020215, BGIOSGA020217, BGIOSGA020219, BGIOSGA020220, BGIOSGA020221, BGIOSGA020222, BGIOSGA020224, BGIOSGA020229, BGIOSGA020230, BGIOSGA020232, BGIOSGA020234, BGIOSGA020235, BGIOSGA020237, BGIOSGA020239, BGIOSGA020240, BGIOSGA020241,
BGIOSGA020242, BGIOSGA020245, BGIOSGA020247, BGIOSGA020249, BGIOSGA020251, BGIOSGA020253, BGIOSGA020254, BGIOSGA020257, BGIOSGA020259, BGIOSGA020260, BGIOSGA020261, BGIOSGA020262, BGIOSGA020263, BGIOSGA020272, BGIOSGA020273, BGIOSGA020274, BGIOSGA020275, BGIOSGA020277, BGIOSGA020278, BGIOSGA020279, BGIOSGA020280, BGIOSGA020284, BGIOSGA020285, BGIOSGA020286, BGIOSGA020290,
BGIOSGA020294, BGIOSGA020296, BGIOSGA020297, BGIOSGA020302, BGIOSGA020306, BGIOSGA020307, BGIOSGA020309, BGIOSGA020310, BGIOSGA020311, BGIOSGA020312, BGIOSGA020313, BGIOSGA020314, BGIOSGA020315, BGIOSGA020316, BGIOSGA020317, BGIOSGA020318, BGIOSGA020320, BGIOSGA020321, BGIOSGA020323, BGIOSGA020325, BGIOSGA020327, BGIOSGA020328, BGIOSGA020329, BGIOSGA020330, BGIOSGA020332,
BGIOSGA020335, BGIOSGA020336, BGIOSGA020338, BGIOSGA020339, BGIOSGA020340, BGIOSGA020341, BGIOSGA020342, BGIOSGA020344, BGIOSGA020345, BGIOSGA020346, BGIOSGA020347, BGIOSGA020348, BGIOSGA020349, BGIOSGA020350, BGIOSGA020355, BGIOSGA020356, BGIOSGA020357, BGIOSGA020358, BGIOSGA020359, BGIOSGA020360, BGIOSGA020363, BGIOSGA020367, BGIOSGA020368, BGIOSGA020370, BGIOSGA020371,
BGIOSGA020373, BGIOSGA020374, BGIOSGA020375, BGIOSGA020376, BGIOSGA020377, BGIOSGA020379, BGIOSGA020380, BGIOSGA020381, BGIOSGA020382, BGIOSGA020383, BGIOSGA020384, BGIOSGA020386, BGIOSGA020391, BGIOSGA020403, BGIOSGA020404, BGIOSGA020406, BGIOSGA020407, BGIOSGA020408, BGIOSGA020410, BGIOSGA020412, BGIOSGA020413, BGIOSGA020415, BGIOSGA020417, BGIOSGA020421, BGIOSGA020424,
BGIOSGA020425, BGIOSGA020427, BGIOSGA020428, BGIOSGA020430, BGIOSGA020432, BGIOSGA020435, BGIOSGA020437, BGIOSGA020438, BGIOSGA020440, BGIOSGA020448, BGIOSGA020449, BGIOSGA020451, BGIOSGA020453, BGIOSGA020455, BGIOSGA020458, BGIOSGA020459, BGIOSGA020460, BGIOSGA020462, BGIOSGA020469, BGIOSGA020471, BGIOSGA020472, BGIOSGA020475, BGIOSGA020476, BGIOSGA020477, BGIOSGA020478,
BGIOSGA020481, BGIOSGA020483, BGIOSGA020485, BGIOSGA020491, BGIOSGA020493, BGIOSGA020494, BGIOSGA020495, BGIOSGA020496, BGIOSGA020498, BGIOSGA020501, BGIOSGA020503, BGIOSGA020510, BGIOSGA020512, BGIOSGA020513, BGIOSGA020518, BGIOSGA020519, BGIOSGA020523, BGIOSGA020526, BGIOSGA020532, BGIOSGA020533, BGIOSGA020536, BGIOSGA020537, BGIOSGA020540, BGIOSGA020541, BGIOSGA020542,
BGIOSGA020543, BGIOSGA020544, BGIOSGA020546, BGIOSGA020547, BGIOSGA020548, BGIOSGA020549, BGIOSGA020552, BGIOSGA020553, BGIOSGA020554, BGIOSGA020555, BGIOSGA020556, BGIOSGA020557, BGIOSGA020558, BGIOSGA020559, BGIOSGA020560, BGIOSGA020566, BGIOSGA020567, BGIOSGA020571, BGIOSGA020572, BGIOSGA020573, BGIOSGA020575, BGIOSGA020580, BGIOSGA020581, BGIOSGA020583, BGIOSGA020587,
BGIOSGA020589, BGIOSGA020592, BGIOSGA020593, BGIOSGA020594, BGIOSGA020599, BGIOSGA020603, BGIOSGA020605, BGIOSGA020608, BGIOSGA020611, BGIOSGA020619, BGIOSGA020620, BGIOSGA020634, BGIOSGA020635, BGIOSGA020637, BGIOSGA020638, BGIOSGA020639, BGIOSGA020640, BGIOSGA020641, BGIOSGA020645, BGIOSGA020646, BGIOSGA020647, BGIOSGA020650, BGIOSGA020651, BGIOSGA020652, BGIOSGA020660,
BGIOSGA020661, BGIOSGA020662, BGIOSGA020663, BGIOSGA020668, BGIOSGA020670, BGIOSGA020672, BGIOSGA020673, BGIOSGA020675, BGIOSGA020677, BGIOSGA020678, BGIOSGA020679, BGIOSGA020680, BGIOSGA020681, BGIOSGA020683, BGIOSGA020684, BGIOSGA020688, BGIOSGA020690, BGIOSGA020692, BGIOSGA020696, BGIOSGA020701, BGIOSGA020702, BGIOSGA020703, BGIOSGA020705, BGIOSGA020706, BGIOSGA020708,
BGIOSGA020709, BGIOSGA020717, BGIOSGA020719, BGIOSGA020724, BGIOSGA020725, BGIOSGA020726, BGIOSGA020727, BGIOSGA020728, BGIOSGA020729, BGIOSGA020731, BGIOSGA020732, BGIOSGA020733, BGIOSGA020734, BGIOSGA020738, BGIOSGA020739, BGIOSGA020741, BGIOSGA020743, BGIOSGA020748, BGIOSGA020750, BGIOSGA020752, BGIOSGA020754, BGIOSGA020755, BGIOSGA020756, BGIOSGA020757, BGIOSGA020758,
BGIOSGA020759, BGIOSGA020761, BGIOSGA020765, BGIOSGA020766, BGIOSGA020768, BGIOSGA020769, BGIOSGA020770, BGIOSGA020771, BGIOSGA020772, BGIOSGA020773, BGIOSGA020774, BGIOSGA020776, BGIOSGA020778, BGIOSGA020780, BGIOSGA020784, BGIOSGA020785, BGIOSGA020786, BGIOSGA020787, BGIOSGA020792, BGIOSGA020795, BGIOSGA020798, BGIOSGA020799, BGIOSGA020801, BGIOSGA020804, BGIOSGA020807,
BGIOSGA020809, BGIOSGA020814, BGIOSGA020815, BGIOSGA020817, BGIOSGA020819, BGIOSGA020820, BGIOSGA020821, BGIOSGA020822, BGIOSGA020823, BGIOSGA020825, BGIOSGA020827, BGIOSGA020828, BGIOSGA020831, BGIOSGA020834, BGIOSGA020836, BGIOSGA020837, BGIOSGA020840, BGIOSGA020841, BGIOSGA020847, BGIOSGA020850, BGIOSGA020854, BGIOSGA020855, BGIOSGA020857, BGIOSGA020858, BGIOSGA020859,
BGIOSGA020860, BGIOSGA020861, BGIOSGA020863, BGIOSGA020866, BGIOSGA020877, BGIOSGA020881, BGIOSGA020882, BGIOSGA020884, BGIOSGA020885, BGIOSGA020886, BGIOSGA020888, BGIOSGA020890, BGIOSGA020891, BGIOSGA020892, BGIOSGA020893, BGIOSGA020894, BGIOSGA020895, BGIOSGA020896, BGIOSGA020897, BGIOSGA020902, BGIOSGA020903, BGIOSGA020912, BGIOSGA020913, BGIOSGA020919, BGIOSGA020920,
BGIOSGA020924, BGIOSGA020925, BGIOSGA020926, BGIOSGA020927, BGIOSGA020931, BGIOSGA020936, BGIOSGA020937, BGIOSGA020940, BGIOSGA020943, BGIOSGA020951, BGIOSGA020953, BGIOSGA020954, BGIOSGA020956, BGIOSGA020957, BGIOSGA020964, BGIOSGA020970, BGIOSGA020971, BGIOSGA020972, BGIOSGA020973, BGIOSGA020989, BGIOSGA020992, BGIOSGA020994, BGIOSGA021000, BGIOSGA021001, BGIOSGA021002,
BGIOSGA021003, BGIOSGA021005, BGIOSGA021007, BGIOSGA021009, BGIOSGA021011, BGIOSGA021015, BGIOSGA021017, BGIOSGA021018, BGIOSGA021023, BGIOSGA021024, BGIOSGA021025, BGIOSGA021026, BGIOSGA021030, BGIOSGA021031, BGIOSGA021032, BGIOSGA021033, BGIOSGA021034, BGIOSGA021036, BGIOSGA021037, BGIOSGA021038, BGIOSGA021039, BGIOSGA021040, BGIOSGA021041, BGIOSGA021044, BGIOSGA021045,
BGIOSGA021046, BGIOSGA021049, BGIOSGA021050, BGIOSGA021051, BGIOSGA021054, BGIOSGA021058, BGIOSGA021060, BGIOSGA021062, BGIOSGA021063, BGIOSGA021065, BGIOSGA021067, BGIOSGA021071, BGIOSGA021072, BGIOSGA021074, BGIOSGA021075, BGIOSGA021079, BGIOSGA021080, BGIOSGA021085, BGIOSGA021090, BGIOSGA021092, BGIOSGA021098, BGIOSGA021099, BGIOSGA021102, BGIOSGA021103, BGIOSGA021105,
BGIOSGA021107, BGIOSGA021108, BGIOSGA021110, BGIOSGA021112, BGIOSGA021113, BGIOSGA021117, BGIOSGA021123, BGIOSGA021124, BGIOSGA021125, BGIOSGA021130, BGIOSGA021131, BGIOSGA021133, BGIOSGA021135, BGIOSGA021136, BGIOSGA021140, BGIOSGA021142, BGIOSGA021151, BGIOSGA021157, BGIOSGA021159, BGIOSGA021160, BGIOSGA021161, BGIOSGA021163, BGIOSGA021164, BGIOSGA021166, BGIOSGA021167,
BGIOSGA021169, BGIOSGA021170, BGIOSGA021174, BGIOSGA021175, BGIOSGA021177, BGIOSGA021180, BGIOSGA021194, BGIOSGA021199, BGIOSGA021203, BGIOSGA021208, BGIOSGA021211, BGIOSGA021213, BGIOSGA021216, BGIOSGA021217, BGIOSGA021234, BGIOSGA021240, BGIOSGA021246, BGIOSGA021247, BGIOSGA021254, BGIOSGA021256, BGIOSGA021271, BGIOSGA021272, BGIOSGA021273, BGIOSGA021276, BGIOSGA021278,
BGIOSGA021279, BGIOSGA021282, BGIOSGA021283, BGIOSGA021287, BGIOSGA021293, BGIOSGA021298, BGIOSGA021303, BGIOSGA021304, BGIOSGA021307, BGIOSGA021309, BGIOSGA021312, BGIOSGA021314, BGIOSGA021315, BGIOSGA021317, BGIOSGA021319, BGIOSGA021320, BGIOSGA021321, BGIOSGA021325, BGIOSGA021327, BGIOSGA021328, BGIOSGA021329, BGIOSGA021330, BGIOSGA021332, BGIOSGA021334, BGIOSGA021335,
BGIOSGA021337, BGIOSGA021341, BGIOSGA021342, BGIOSGA021343, BGIOSGA021346, BGIOSGA021347, BGIOSGA021356, BGIOSGA021360, BGIOSGA021365, BGIOSGA021366, BGIOSGA021368, BGIOSGA021370, BGIOSGA021375, BGIOSGA021378, BGIOSGA021382, BGIOSGA021383, BGIOSGA021388, BGIOSGA021389, BGIOSGA021390, BGIOSGA021393, BGIOSGA021394, BGIOSGA021396, BGIOSGA021401, BGIOSGA021402, BGIOSGA021408,
BGIOSGA021420, BGIOSGA021422, BGIOSGA021426, BGIOSGA021427, BGIOSGA021428, BGIOSGA021432, BGIOSGA021433, BGIOSGA021434, BGIOSGA021435, BGIOSGA021437, BGIOSGA021438, BGIOSGA021441, BGIOSGA021444, BGIOSGA021448, BGIOSGA021463, BGIOSGA021469, BGIOSGA021470, BGIOSGA021471, BGIOSGA021472, BGIOSGA021474, BGIOSGA021476, BGIOSGA021478, BGIOSGA021479, BGIOSGA021480, BGIOSGA021481,
BGIOSGA021482, BGIOSGA021486, BGIOSGA021489, BGIOSGA021492, BGIOSGA021493, BGIOSGA021495, BGIOSGA021498, BGIOSGA021501, BGIOSGA021504, BGIOSGA021510, BGIOSGA021511, BGIOSGA021512, BGIOSGA021514, BGIOSGA021516, BGIOSGA021517, BGIOSGA021521, BGIOSGA021522, BGIOSGA021523, BGIOSGA021524, BGIOSGA021525, BGIOSGA021527, BGIOSGA021529, BGIOSGA021531, BGIOSGA021532, BGIOSGA021533,
BGIOSGA021534, BGIOSGA021535, BGIOSGA021538, BGIOSGA021539, BGIOSGA021541, BGIOSGA021542, BGIOSGA021545, BGIOSGA021547, BGIOSGA021548, BGIOSGA021550, BGIOSGA021551, BGIOSGA021552, BGIOSGA021557, BGIOSGA021559, BGIOSGA021564, BGIOSGA021565, BGIOSGA021567, BGIOSGA021571, BGIOSGA021572, BGIOSGA021573, BGIOSGA021574, BGIOSGA021575, BGIOSGA021576, BGIOSGA021577, BGIOSGA021578,
BGIOSGA021582, BGIOSGA021583, BGIOSGA021584, BGIOSGA021587, BGIOSGA021588, BGIOSGA021590, BGIOSGA021594, BGIOSGA021600, BGIOSGA021601, BGIOSGA021603, BGIOSGA021604, BGIOSGA021605, BGIOSGA021613, BGIOSGA021614, BGIOSGA021618, BGIOSGA021619, BGIOSGA021620, BGIOSGA021621, BGIOSGA021622, BGIOSGA021623, BGIOSGA021624, BGIOSGA021625, BGIOSGA021626, BGIOSGA021627, BGIOSGA021628,
BGIOSGA021629, BGIOSGA021630, BGIOSGA021631, BGIOSGA021632, BGIOSGA021633, BGIOSGA021636, BGIOSGA021637, BGIOSGA021639, BGIOSGA021643, BGIOSGA021644, BGIOSGA021645, BGIOSGA021646, BGIOSGA021647, BGIOSGA021648, BGIOSGA021651, BGIOSGA021654, BGIOSGA021659, BGIOSGA021660, BGIOSGA021661, BGIOSGA021663, BGIOSGA021664, BGIOSGA021665, BGIOSGA021667, BGIOSGA021669, BGIOSGA021670,
BGIOSGA021676, BGIOSGA021677, BGIOSGA021680, BGIOSGA021682, BGIOSGA021684, BGIOSGA021685, BGIOSGA021689, BGIOSGA021690, BGIOSGA021691, BGIOSGA021692, BGIOSGA021694, BGIOSGA021697, BGIOSGA021699, BGIOSGA021700, BGIOSGA021704, BGIOSGA021705, BGIOSGA021708, BGIOSGA021711, BGIOSGA021712, BGIOSGA021715, BGIOSGA021717, BGIOSGA021719, BGIOSGA021720, BGIOSGA021722, BGIOSGA021723,
BGIOSGA021725, BGIOSGA021726, BGIOSGA021728, BGIOSGA021729, BGIOSGA021733, BGIOSGA021734, BGIOSGA021735, BGIOSGA021737, BGIOSGA021738, BGIOSGA021742, BGIOSGA021745, BGIOSGA021748, BGIOSGA021751, BGIOSGA021752, BGIOSGA021753, BGIOSGA021754, BGIOSGA021755, BGIOSGA021757, BGIOSGA021760, BGIOSGA021762, BGIOSGA021764, BGIOSGA021768, BGIOSGA021770, BGIOSGA021771, BGIOSGA021772,
BGIOSGA021773, BGIOSGA021774, BGIOSGA021777, BGIOSGA021779, BGIOSGA021782, BGIOSGA021783, BGIOSGA021784, BGIOSGA021785, BGIOSGA021787, BGIOSGA021792, BGIOSGA021794, BGIOSGA021798, BGIOSGA021800, BGIOSGA021802, BGIOSGA021803, BGIOSGA021806, BGIOSGA021807, BGIOSGA021809, BGIOSGA021810, BGIOSGA021811, BGIOSGA021812, BGIOSGA021814, BGIOSGA021815, BGIOSGA021816, BGIOSGA021817

Regulon: BGIOSGA016321 targets
